EMBL GEMs Mycobacterium conspicuum DSM 44136: Methylglyoxal Metabolism
Organism: Mycobacterium conspicuum DSM 44136
4 reactions and 9 genes.
The model file names no subsystems; reactions are grouped by the subsystem or pathway that their identifiers have in BiGG, VMH, KEGG or MetaCyc, so a group may be only a fragment of its pathway.

reaction | equation | compartment | EC | gene rule | PMID
MGSA: Methylglyoxal synthase | Dihydroxyacetone phosphate → Methylglyoxal + Phosphate | cytosol | 4.2.3.3 | WP_085231103.1 (can also be spontaneous) | -
ALR2: Aldose reductase (methylglyoxal) | H+ + Methylglyoxal + NADPH → Acetol + NADP+ | cytosol | 1.1.1.- | WP_085231206.1 or WP_085232412.1 or WP_085235215.1 | -
LGTHL: Lactoylglutathione lyase | Reduced glutathione + Methylglyoxal → (R)-S-Lactoylglutathione | cytosol | 4.4.1.5 | WP_085231169.1 | -
GLYOX: Hydroxyacylglutathione hydrolase | H2O + (R)-S-Lactoylglutathione → Reduced glutathione + H+ + D-Lactate | cytosol | 3.1.2.6 | WP_085231108.1 or WP_085232707.1 or WP_085233376.1 or WP_085234311.1 | -